A KEGG organism pathway
Organism: Treponema ruminis (Prokaryotes > Bacteria > Spirochaetota > Treponema)
Projected from a reference pathway through KEGG orthologs, so not all of it need apply to this organism.

Reaction sequence 1:
1. L-Glutamate => N-Acetyl-L-glutamate. Acetyl-CoA + L-Glutamate <=> CoA + N-Acetyl-L-glutamate (R00259, EC 2.3.1.1). Catalysed by glutamate N-acetyltransferase / amino-acid N-acetyltransferase: DYE50_08580; amino-acid N-acetyltransferase: argA (DYE50_00345).
2. N-Acetyl-L-glutamate => N-Acetyl-L-glutamate 5-phosphate. ATP + N-Acetyl-L-glutamate <=> ADP + N-Acetyl-L-glutamate 5-phosphate (R02649, EC 2.7.2.8). Catalysed by acetylglutamate kinase: argB (DYE50_08585).
3. N-Acetyl-L-glutamate 5-phosphate => N-Acetyl-L-glutamate 5-semialdehyde. N-Acetyl-L-glutamate 5-semialdehyde + Orthophosphate + NADP+ <=> N-Acetyl-L-glutamate 5-phosphate + NADPH + H+ (R03443, EC 1.2.1.38). Catalysed by N-acetyl-gamma-glutamyl-phosphate reductase: argC (DYE50_00350).
4. N-Acetyl-L-glutamate 5-semialdehyde => N-Acetylornithine. N-Acetylornithine + 2-Oxoglutarate <=> N-Acetyl-L-glutamate 5-semialdehyde + L-Glutamate (R02283, EC 2.6.1.11). Catalysed by acetylornithine/N-succinyldiaminopimelate aminotransferase: DYE50_10975.
5. N-Acetylornithine <=> L-Ornithine. N-Acetylornithine + L-Glutamate <=> L-Ornithine + N-Acetyl-L-glutamate (R02282, EC 2.3.1.35). Catalysed by glutamate N-acetyltransferase / amino-acid N-acetyltransferase: DYE50_08580.

Reaction sequence 2:
1. Carbamoyl phosphate + L-Ornithine => L-Citrulline. Carbamoyl phosphate + L-Ornithine <=> Orthophosphate + L-Citrulline (R01398, EC 2.1.3.3). Catalysed by ornithine carbamoyltransferase: argF (DYE50_04120).
2. L-Citrulline + L-Aspartate => N-(L-Arginino)succinate. ATP + L-Citrulline + L-Aspartate <=> AMP + Diphosphate + N-(L-Arginino)succinate (R01954, EC 6.3.4.5). Catalysed by argininosuccinate synthase: DYE50_11560.
3. N-(L-Arginino)succinate => L-Arginine + Fumarate. N-(L-Arginino)succinate <=> Fumarate + L-Arginine (R01086, EC 4.3.2.1). Catalysed by argininosuccinate lyase: argH (DYE50_10125).

Reaction sequence 3 (genes listed for only part of it):
1. Ammonia => L-Glutamine. ATP + L-Glutamate + Ammonia <=> ADP + Orthophosphate + L-Glutamine (R00253, EC 6.3.1.2). Catalysed by glutamine synthetase: DYE50_03550.
2. L-Glutamine => Carbamoyl phosphate. 2 ATP + L-Glutamine + HCO3- + H2O <=> 2 ADP + Orthophosphate + L-Glutamate + Carbamoyl phosphate (R00575, EC 6.3.5.5). Catalysed by carbamoyl-phosphate synthase large subunit: DYE50_03605; carbamoyl-phosphate synthase small subunit: DYE50_03570.
3. Carbamoyl phosphate => L-Citrulline. Reaction R01398 (argF), as in step 1 of reaction sequence 2.
4. L-Citrulline => N-(L-Arginino)succinate. Reaction R01954 (DYE50_11560), as in step 2 of reaction sequence 2.
5. N-(L-Arginino)succinate => L-Arginine. Reaction R01086 (argH), as in step 3 of reaction sequence 2.
6. L-Arginine => CO2 + Ammonia. Reaction R13308. No gene is listed for this step.

Further reactions:
L-Arginine => L-Ornithine + Urea. L-Arginine + H2O <=> L-Ornithine + Urea (R00551, EC 3.5.3.1). Catalysed by arginase: rocF (DYE50_00590).
L-Glutamine => Ammonia. L-Glutamine + H2O <=> L-Glutamate + Ammonia (R00256, EC 6.3.5.5). Catalysed by carbamoyl-phosphate synthase large subunit: DYE50_03605; carbamoyl-phosphate synthase small subunit: DYE50_03570.
Urea <=> Urea-1-carboxylate. ATP + Urea + HCO3- <=> ADP + Orthophosphate + Urea-1-carboxylate (R00774, EC 6.3.4.6). Catalysed by urea/guanidine carboxylase: DYE50_00005.
Urea-1-carboxylate => CO2. Urea-1-carboxylate + H2O <=> 2 CO2 + 2 Ammonia (R00005, EC 3.5.1.54). Catalysed by allophanate hydrolase: DYE50_00045.
2-Oxoglutarate => L-Glutamate. L-Aspartate + 2-Oxoglutarate <=> Oxaloacetate + L-Glutamate (R00355, EC 2.6.1.1). Catalysed by aspartate aminotransferase: DYE50_04815.

The pathway described above: Arginine biosynthesis - Treponema ruminis
KEGG pathway tri00220
Class: Metabolism > Amino acid metabolism

Modules complete in this genome:
Ornithine biosynthesis, glutamate => ornithine (M00028)
Arginine biosynthesis, ornithine => arginine (M00844)
